A KEGG organism pathway
Organism: Candidatus Blochmanniella floridana (Prokaryotes > Bacteria > Enterobacteria > Blochmanniella)
The steps and any description are KEGG's general ones. This genome's genes are matched to them by orthology.

## Reactions
  D-Tagatose 6-phosphate <=> D-Tagatose 1,6-bisphosphate. D-Tagatose 6-phosphate + ATP <=> D-Tagatose 1,6-bisphosphate + ADP (R03236, EC 2.7.1.11). Catalysed by 6-phosphofructokinase 1: pfkA (Bfl602).
  D-Tagatose 6-phosphate <=> D-Tagatose 1,6-bisphosphate. CTP + D-Tagatose 6-phosphate <=> CDP + D-Tagatose 1,6-bisphosphate (R03237, EC 2.7.1.11). Catalysed by 6-phosphofructokinase 1: pfkA.
  D-Tagatose 6-phosphate <=> D-Tagatose 1,6-bisphosphate. UTP + D-Tagatose 6-phosphate <=> UDP + D-Tagatose 1,6-bisphosphate (R03238, EC 2.7.1.11). Catalysed by 6-phosphofructokinase 1: pfkA.
  D-Tagatose 6-phosphate <=> D-Tagatose 1,6-bisphosphate. ITP + D-Tagatose 6-phosphate <=> IDP + D-Tagatose 1,6-bisphosphate (R03239, EC 2.7.1.11). Catalysed by 6-phosphofructokinase 1: pfkA.
  D-Glucose 1-phosphate <=> alpha-D-Glucose 6-phosphate (R00959, EC 5.4.2.2). Catalysed by phosphoglucomutase: pgm (Bfl326).

This pathway is Galactose metabolism - Candidatus Blochmanniella floridana.
KEGG pathway bfl00052
Class: Metabolism > Carbohydrate metabolism
